CMP-3-deoxy-D-manno-octulosonate biosynthesis in Marinilabilia rubra

Class: Nucleotide-sugar biosynthesis. Proteins placed by automatic annotation (unreviewed entries).

Sub-pathway: CMP-3-deoxy-D-manno-octulosonate from 3-deoxy-D-manno-octulosonate and CTP
Step 1 of 1: 3-deoxy-manno-octulosonate cytidylyltransferase (EC 2.7.7.38). Genes: kdsB (DDZ16_11520, A0A2U2B827)
  3-deoxy-alpha-D-manno-oct-2-ulosonate + CTP = CMP-3-deoxy-beta-D-manno-octulosonate + diphosphate [RHEA:23448]
